Ommochrome biosynthesis in Anopheles coluzzii

Class: Pigment biosynthesis. Proteins placed by automatic annotation (unreviewed entries).

Member: tryptophan 2,3-dioxygenase (EC 1.13.11.11). Genes: ACON002721 (A0A182LE44)
  L-tryptophan + O2 = N-formyl-L-kynurenine [RHEA:24536]
